Organism: Homo sapiens
Modification: phosphorylation
Evidence: text mining, prediction, high-throughput screens or automatic expansion of pathway diagrams; not curated as such by hand; the effect may be indirect

Proteins and sites reported downstream:
- GRIA1: Ser849 [Sparser; PMID 18852022]; Ser863 [Sparser; PMID 18852022]
- PTK2: Tyr397 [REACH; PMID 24045659, 33562737]
- PTK2B: Tyr402 [REACH; PMID 31185211]

Upstream protein: LOX
Protein name: Protein-lysine 6-oxidase